Pathway: Ubiquinone and other terpenoid-quinone biosynthesis - Xanthobacter dioxanivorans
KEGG pathway xdi00130
Organism: Xanthobacter dioxanivorans (Prokaryotes > Bacteria > Alphaproteobacteria > Xanthobacter)
The steps and any description are KEGG's general ones. This genome's genes are matched to them by orthology.
Class: Metabolism > Metabolism of cofactors and vitamins

Ubiquinone (UQ), also called coenzyme Q, and plastoquinone (PQ) are electron carriers in oxidative phosphorylation and photosynthesis, respectively. The quinoid nucleus of ubiquinone is derived from the shikimate pathway; 4-hydroxybenzoate is directly formed from chorismate in bacteria, while it can be formed from either chorismate or tyrosine in yeast. The following biosynthesis of terpenoid moiety involves reactions of prenylation, decarboxylation, and three hydroxylations alternating with three methylations. The order of these reactions are somewhat different between bacteria and yeast. Phylloquinone (vitamin K1), menaquinone (vitamin K2), and tocopherol (vitamin E) are fat-soluble vitamins. Phylloquinone is a compound present in all photosynthetic plants serving as a cofactor for photosystem I-mediated electron transport. Menaquinone is an obligatory component of the electron-transfer pathway in bacteria.

Ubiquinone biosynthesis, prokaryotes, chorismate (+ polyprenyl-PP) => ubiquinol (module M00117, partly present):
(1) Chorismate <=> 4-Hydroxybenzoate. Reaction R01302. No gene is listed for this step.
(2) 4-Hydroxybenzoate + all-trans-Polyprenyl diphosphate => 4-Hydroxy-3-polyprenylbenzoate. all-trans-Polyprenyl diphosphate + 4-Hydroxybenzoate <=> 4-Hydroxy-3-polyprenylbenzoate + Diphosphate (R05000, EC 2.5.1.39). Catalysed by 4-hydroxybenzoate polyprenyltransferase: EZH22_15105.
(3) 4-Hydroxy-3-polyprenylbenzoate => 2-Polyprenylphenol. 2-Polyprenylphenol + CO2 <=> 4-Hydroxy-3-polyprenylbenzoate (R04985, EC 4.1.1.98). Catalysed by flavin prenyltransferase: EZH22_15480, EZH22_27225.
(4) 2-Polyprenylphenol => 2-Polyprenyl-6-hydroxyphenol. Reaction R08768. No gene is listed for this step.
(5) 2-Polyprenyl-6-hydroxyphenol => 2-Polyprenyl-6-methoxyphenol. 2-Polyprenyl-6-hydroxyphenol + S-Adenosyl-L-methionine <=> 2-Polyprenyl-6-methoxyphenol + S-Adenosyl-L-homocysteine (R08769, EC 2.1.1.222). Catalysed by 2-polyprenyl-6-hydroxyphenyl methylase / 3-demethylubiquinone-9 3-methyltransferase: ubiG (EZH22_26705).
(6) 2-Polyprenyl-6-methoxyphenol => 2-Methoxy-6-all-trans-polyprenyl-1,4-benzoquinol. 2-Polyprenyl-6-methoxyphenol + Oxygen <=> 2-Methoxy-6-all-trans-polyprenyl-1,4-benzoquinol + H2O (R12658, EC 1.14.13.-). Catalysed by 2-octaprenyl-6-methoxyphenol hydroxylase: EZH22_08710, EZH22_19280.
(7) 2-Methoxy-6-all-trans-polyprenyl-1,4-benzoquinol => 5-Methoxy-2-methyl-3-(all-trans-polyprenyl)benzene-1,4-diol. S-Adenosyl-L-methionine + 2-Methoxy-6-all-trans-polyprenyl-1,4-benzoquinol <=> S-Adenosyl-L-homocysteine + 5-Methoxy-2-methyl-3-(all-trans-polyprenyl)benzene-1,4-diol (R09737, EC 2.1.1.201). Catalysed by demethylmenaquinone methyltransferase / 2-methoxy-6-polyprenyl-1,4-benzoquinol methylase: ubiE (EZH22_04360).
(8) 5-Methoxy-2-methyl-3-(all-trans-polyprenyl)benzene-1,4-diol => 3-Demethylubiquinol. Reaction R12067. No gene is listed for this step.
(9) 3-Demethylubiquinol => Ubiquinol. S-Adenosyl-L-methionine + 3-Demethylubiquinol <=> S-Adenosyl-L-homocysteine + Ubiquinol (R12657, EC 2.1.1.64). Catalysed by 2-polyprenyl-6-hydroxyphenyl methylase / 3-demethylubiquinone-9 3-methyltransferase: ubiG.

Further reactions:
* Chorismate <=> Isochorismate (R01717, EC 5.4.4.2). Catalysed by isochorismate synthase: EZH22_22240.
* 2-Succinylbenzoyl-CoA <=> 1,4-Dihydroxy-2-naphthoyl-CoA. 2-Succinylbenzoyl-CoA <=> 1,4-Dihydroxy-2-naphthoyl-CoA + H2O (R07263, EC 4.1.3.36). Catalysed by naphthoate synthase: EZH22_12575.
* Demethylmenaquinol => Menaquinol. Demethylmenaquinol + S-Adenosyl-L-methionine <=> Menaquinol + S-Adenosyl-L-homocysteine (R09736, EC 2.1.1.163). Catalysed by demethylmenaquinone methyltransferase / 2-methoxy-6-polyprenyl-1,4-benzoquinol methylase: ubiE.
* Phylloquinone => Phylloquinol. Phylloquinone + NADH + H+ <=> Phylloquinol + NAD+ (R03816, EC 1.6.5.2). Catalysed by NAD(P)H dehydrogenase (quinone): EZH22_19330, wrbA (EZH22_21045).
* Menaquinone => Menaquinol. Menaquinone + H+ + NADH <=> Menaquinol + NAD+ (R02964, EC 1.6.5.2). Catalysed by NAD(P)H dehydrogenase (quinone): EZH22_19330, wrbA.
* 3-(4-Hydroxyphenyl)pyruvate => Homogentisate. 3-(4-Hydroxyphenyl)pyruvate + Oxygen <=> Homogentisate + CO2 (R02521, EC 1.13.11.27). Catalysed by 4-hydroxyphenylpyruvate dioxygenase: hppD (EZH22_00220).
* 2-Polyprenyl-6-methoxyphenol + Oxygen <=> 2-Polyprenyl-6-methoxy-1,4-benzoquinone + H2O (R08773, EC 1.14.13.-). Catalysed by 2-octaprenyl-6-methoxyphenol hydroxylase: EZH22_08710, EZH22_19280.
* 2-Polyprenyl-6-methoxy-1,4-benzoquinone + S-Adenosyl-L-methionine <=> 2-Polyprenyl-3-methyl-6-methoxy-1,4-benzoquinone + S-Adenosyl-L-homocysteine (R08774). Catalysed by demethylmenaquinone methyltransferase / 2-methoxy-6-polyprenyl-1,4-benzoquinol methylase: ubiE.
